Valine, leucine and isoleucine degradation - Chlorobaculum tepidum
KEGG pathway cte00280
Organism: Chlorobaculum tepidum (Prokaryotes > Bacteria > Chlorobiota > Chlorobaculum)
Genes are placed on KEGG's reference pathway by orthology. The organism may not use every step.
Class: Metabolism > Amino acid metabolism

Reactions:
L-Leucine <=> 4-Methyl-2-oxopentanoate. L-Leucine + 2-Oxoglutarate <=> 4-Methyl-2-oxopentanoate + L-Glutamate (R01090, EC 2.6.1.42). Catalysed by branched-chain amino acid aminotransferase: ilvE (CT1605).
Enzyme N6-(dihydrolipoyl)lysine => Enzyme N6-(lipoyl)lysine. Enzyme N6-(dihydrolipoyl)lysine + NAD+ <=> Enzyme N6-(lipoyl)lysine + NADH + H+ (R07618, EC 1.8.1.4). Catalysed by dihydrolipoyl dehydrogenase: lpd-1 (CT1298).
(R)-Methylmalonyl-CoA <=> Succinyl-CoA (R00833, EC 5.4.99.2). Catalysed by methylmalonyl-CoA mutase, C-terminal domain: CT0799.
(S)-Methylmalonate semialdehyde => Methylmalonate. (S)-Methylmalonate semialdehyde + NAD+ + H2O <=> Methylmalonate + NADH + H+ (R03869, EC 1.2.1.3). Catalysed by aldehyde dehydrogenase (NAD+): aldA (CT1886).
L-Valine <=> 3-Methyl-2-oxobutanoic acid. L-Valine + 2-Oxoglutarate <=> 3-Methyl-2-oxobutanoic acid + L-Glutamate (R01214, EC 2.6.1.42). Catalysed by branched-chain amino acid aminotransferase: ilvE.
L-Isoleucine <=> (S)-3-Methyl-2-oxopentanoic acid. L-Isoleucine + 2-Oxoglutarate <=> (S)-3-Methyl-2-oxopentanoic acid + L-Glutamate (R02199, EC 2.6.1.42). Catalysed by branched-chain amino acid aminotransferase: ilvE.

Compounds on the reference map, across all species:
Acetyl-CoA; Thiamin diphosphate; Succinyl-CoA; Propanoyl-CoA; L-Leucine; 3-Methyl-2-oxobutanoic acid; Acetoacetate; L-Valine; 4-Methyl-2-oxopentanoate; Acetoacetyl-CoA; 2-Methyl-3-oxopropanoate; (S)-3-Hydroxy-3-methylglutaryl-CoA; L-Isoleucine; 2-Methylpropanoyl-CoA; (S)-3-Methyl-2-oxopentanoic acid; (S)-Methylmalonyl-CoA; (R)-3-Amino-2-methylpropanoate; (R)-Methylmalonyl-CoA; Methylmalonate; 3-Methylbutanoyl-CoA; 3-Methylcrotonyl-CoA; 3-Methylglutaconyl-CoA; L-3-Aminoisobutanoate; 2-Methylacetoacetyl-CoA; 2-Methylbut-2-enoyl-CoA; 2-Methylprop-2-enoyl-CoA; (2S,3S)-3-Hydroxy-2-methylbutanoyl-CoA; Branched chain fatty acid; 3-Hydroxyisovaleryl-CoA; (S)-3-Hydroxyisobutyryl-CoA; (S)-3-Hydroxyisobutyrate; (S)-Methylmalonate semialdehyde; Enzyme N6-(lipoyl)lysine; Enzyme N6-(dihydrolipoyl)lysine; 3-Methyl-1-hydroxybutyl-ThPP; [Dihydrolipoyllysine-residue (2-methylpropanoyl)transferase] S-(3-methylbutanoyl)dihydrolipoyllysine; 2-Methyl-1-hydroxypropyl-ThPP; [Dihydrolipoyllysine-residue (2-methylpropanoyl)transferase] S-(2-methylpropanoyl)dihydrolipoyllysine; 2-Methyl-1-hydroxybutyl-ThPP; [Dihydrolipoyllysine-residue (2-methylpropanoyl)transferase] S-(2-methylbutanoyl)dihydrolipoyllysine; (S)-2-Methylbutanoyl-CoA; 3-Hydroxyisovalerate

Related pathways:
Citrate cycle (TCA cycle); Pyrimidine metabolism; Valine, leucine and isoleucine biosynthesis; Propanoate metabolism; Terpenoid backbone biosynthesis
